XMP biosynthesis via de novo pathway in Candidatus Kinetoplastidibacterium crithidiae TCC036E

Class: Purine metabolism. Proteins placed by automatic annotation (unreviewed entries).

Sub-pathway: XMP from IMP
Step 1 of 1: IMP dehydrogenase (EC 1.1.1.205). Genes: guaB (CDEE_0611, M1M6A1)
  IMP + NAD(+) + H2O = XMP + NADH + H(+) [RHEA:11708]
